EMBL GEMs Paenibacillus algorifonticola XJ259: Transport
Organism: Paenibacillus algorifonticola XJ259
103 reactions and 139 genes.
The model file names no subsystems; reactions are grouped by the subsystem or pathway that their identifiers have in BiGG, VMH, KEGG or MetaCyc, so a group may be only a fragment of its pathway.

1. 2 Phosphoglycolate transport inout via proton symport
   H+ [extracellular space] + 2-Phosphoglycolate [extracellular space] <=> 2-Phosphoglycolate [cytosol] + H+ [cytosol]

2. 3  AMP transport inout via proton symport
   3'-AMP [extracellular space] + H+ [extracellular space] <=> H+ [cytosol] + 3'-AMP [cytosol]

3. 3  CMP transport in via proton symport
   3'-cmp [extracellular space] + H+ [extracellular space] <=> H+ [cytosol] + 3'-cmp [cytosol]

4. Guanosine 3  phsophate transport inout via proton symport
   3'-GMP [extracellular space] + H+ [extracellular space] <=> H+ [cytosol] + 3'-GMP [cytosol]

5. 3  UMP transport in via proton symport
   3'-UMP [extracellular space] + H+ [extracellular space] <=> H+ [cytosol] + 3'-UMP [cytosol]

6. L arabinitol transport via passive diffusion
   L Arabinitol [extracellular space] <=> L Arabinitol [cytosol]

7. N-Acetyl-D-glucosamine transport via PEP:Pyr PTS
   Phosphoenolpyruvate [cytosol] + N-Acetyl-D-glucosamine [extracellular space] => N-Acetyl-D-glucosamine 6-phosphate [cytosol] + Pyruvate [cytosol]
   Genes: WP_046230039.1 and WP_046230553.1 and WP_046233747.1

8. L-arabinose transport via ABC system, EC 3.6.3.17
   ATP [cytosol] + H2O [cytosol] + L-Arabinose [extracellular space] => ADP [cytosol] + L-Arabinose [cytosol] + H+ [cytosol] + Phosphate [cytosol]
   Genes: WP_046233757.1 or (WP_046230264.1 and WP_046230265.1 and WP_046230266.1)

9. L-arabinose transport via proton symport
   L-Arabinose [extracellular space] + H+ [extracellular space] <=> L-Arabinose [cytosol] + H+ [cytosol]
   Genes: WP_046230931.1 or WP_046231713.1

10. L aspartate reversible transport via proton symport
   L-Aspartate [extracellular space] + H+ [extracellular space] <=> L-Aspartate [cytosol] + H+ [cytosol]
   Genes: WP_046234848.1

11. Butanesulfonate transport via ABC system
   ATP [cytosol] + H2O [cytosol] + Butanesulfonate [extracellular space] => ADP [cytosol] + H+ [cytosol] + Phosphate [cytosol] + Butanesulfonate [cytosol]
   Genes: WP_046228616.1 and WP_046228617.1 and WP_052736729.1

12. Calcium efflux  via ABC system, EC 3.6.3, 3.6.3.8
   ATP [cytosol] + Calcium [cytosol] + H2O [cytosol] => ADP [cytosol] + H+ [cytosol] + Phosphate [cytosol] + Calcium [extracellular space]
   Genes: WP_046230592.1

13. Calcium transport inout via proton antiporter
   Calcium [cytosol] + H+ [extracellular space] <=> H+ [cytosol] + Calcium [extracellular space]
   Genes: WP_046230581.1

14. Cadminum transport out via antiport
   Cadmium [cytosol] + H+ [extracellular space] + Potassium [extracellular space] => H+ [cytosol] + Potassium [cytosol] + Cadmium [extracellular space]
   Genes: WP_082110854.1

15. Choline transport via ABC system
   ATP [cytosol] + H2O [cytosol] + Choline [extracellular space] => ADP [cytosol] + Choline [cytosol] + H+ [cytosol] + Phosphate [cytosol]
   Genes: WP_046230932.1 and WP_046230934.1

16. Choline sulfate transport in via ABC system
   ATP [cytosol] + H2O [cytosol] + Choline sulfate [extracellular space] => ADP [cytosol] + H+ [cytosol] + Phosphate [cytosol] + Choline sulfate [cytosol]

17. Cobalt (Co+2) transport via diffusion (extracellular to cytoplasm)
   Co2+ [cytosol] <=> Co2+ [extracellular space]
   Genes: WP_046228657.1

18. Chromate transport out via proton antiport
   H+ [extracellular space] + Chromate [cytosol] => H+ [cytosol] + Chromate [extracellular space]
   Genes: WP_046231229.1 or WP_046231230.1

19. Copper export via ATPase, EC 3.6.3.4
   ATP [cytosol] + Cu2+ [cytosol] + H2O [cytosol] => ADP [cytosol] + H+ [cytosol] + Phosphate [cytosol] + Cu2+ [extracellular space]
   Genes: WP_052737165.1 or WP_052737174.1 or WP_082110980.1

20. Cytidine transport in via proton symport
   Cytidine [extracellular space] + H+ [extracellular space] => Cytidine [cytosol] + H+ [cytosol]
   Genes: WP_046233745.1

21. Dipeptide transport via ABC system  cgly
   ATP [cytosol] + H2O [cytosol] + Cys-Gly [extracellular space] => ADP [cytosol] + Cys-Gly [cytosol] + H+ [cytosol] + Phosphate [cytosol]
   Genes: WP_046228633.1 and WP_046228634.1 and WP_046228635.1 and WP_046228636.1

22. D-serine transport via proton symport
   H+ [extracellular space] + D-Serine [extracellular space] <=> H+ [cytosol] + D-Serine [cytosol]

23. Ethanesulfonate transport via ABC system
   ATP [cytosol] + H2O [cytosol] + Ethanesulfonate [extracellular space] => ADP [cytosol] + H+ [cytosol] + Phosphate [cytosol] + Ethanesulfonate [cytosol]
   Genes: WP_046228616.1 and WP_046228617.1 and WP_052736729.1

24. Iron (II) transport via ABC system
   ATP [cytosol] + H2O [cytosol] + Fe2+ [extracellular space] => ADP [cytosol] + Fe2+ [cytosol] + H+ [cytosol] + Phosphate [cytosol]
   Genes: WP_046229370.1

25. Ferric iron uptake, plasma membrane
   Fe3+ [extracellular space] => Fe3+ [cytosol]
   Genes: WP_046229055.1 and WP_046229056.1 and WP_082110631.1

26. Iron  III  dicitrate transport via ABC system
   ATP [cytosol] + H2O [cytosol] + 2 Citrate [extracellular space] + Fe3+ [extracellular space] => ADP [cytosol] + 2 Citrate [cytosol] + Fe3+ [cytosol] + H+ [cytosol] + Phosphate [cytosol]
   Genes: WP_046231494.1 and WP_046231495.1 and WP_082110843.1

27. D-fructose transport via PEP:Pyr PTS
   Phosphoenolpyruvate [cytosol] + D-Fructose [extracellular space] => D-Fructose 1-phosphate [cytosol] + Pyruvate [cytosol]
   Genes: WP_046233749.1 or (WP_046233749.1 and WP_046234544.1 and WP_046234554.1) or (WP_046230039.1 and WP_046233747.1 and WP_046233748.1 and WP_046233750.1)

28. Fumarate reversible transport via symport
   Fumarate [extracellular space] + H+ [extracellular space] <=> Fumarate [cytosol] + H+ [cytosol]
   Genes: WP_082111105.1

29. D-galactose transport via ABC system, EC 3.6.3.17
   ATP [cytosol] + H2O [cytosol] + D-Galactose [extracellular space] => ADP [cytosol] + D-Galactose [cytosol] + H+ [cytosol] + Phosphate [cytosol]
   Genes: WP_074904919.1

30. D galactose transport in via proton symport
   D-Galactose [extracellular space] + H+ [extracellular space] => D-Galactose [cytosol] + H+ [cytosol]
   Genes: WP_046230931.1

31. Galactitol transport via PEP:Pyr PTS
   Phosphoenolpyruvate [cytosol] + Galactitol [extracellular space] => Galactitol 1-phosphate [cytosol] + Pyruvate [cytosol]

32. D-galacturonate transport via proton symport, reversible
   D-Galacturonate [extracellular space] + H+ [extracellular space] <=> D-Galacturonate [cytosol] + H+ [cytosol]
   Genes: WP_046229771.1

33. D-glucosamine transport via PEP:Pyr PTS
   Phosphoenolpyruvate [cytosol] + D-Glucosamine [extracellular space] => D-Glucosamine 6-phosphate [cytosol] + Pyruvate [cytosol]
   Genes: WP_046230553.1 and WP_046234544.1 and WP_046234554.1

34. D-glucose transport via ABC system, EC 3.6.3.17
   ATP [cytosol] + H2O [cytosol] + D-Glucose [extracellular space] => ADP [cytosol] + D-Glucose [cytosol] + H+ [cytosol] + Phosphate [cytosol]
   Genes: WP_046229533.1 and WP_046234126.1 and WP_081418890.1

35. D gluconate transport via proton symport
   H+ [extracellular space] + D Gluconate [extracellular space] => H+ [cytosol] + D Gluconate [cytosol]

36. D-glucose transport via PEP:Pyr PTS
   Phosphoenolpyruvate [cytosol] + D-Glucose [extracellular space] => D-Glucose 6-phosphate [cytosol] + Pyruvate [cytosol]
   Genes: WP_046234544.1 and WP_046234554.1 and WP_082111094.1

37. D-glucuronate transport via proton symport, reversible
   D-Glucuronate [extracellular space] + H+ [extracellular space] <=> D-Glucuronate [cytosol] + H+ [cytosol]
   Genes: WP_046229771.1

38. L-glutamine transport via ABC system, EC 3.6.3.21
   ATP [cytosol] + H2O [cytosol] + L-Glutamine [extracellular space] => ADP [cytosol] + L-Glutamine [cytosol] + H+ [cytosol] + Phosphate [cytosol]
   Genes: (WP_046229748.1 and WP_046231929.1 and WP_046233002.1) or (WP_046233028.1 and WP_046233100.1 and WP_046234171.1)

39. L-glutamate transport via ABC system, EC 3.6.3.21
   ATP [cytosol] + H2O [cytosol] + L-Glutamate [extracellular space] => ADP [cytosol] + L-Glutamate [cytosol] + H+ [cytosol] + Phosphate [cytosol]
   Genes: WP_046233027.1 and WP_082110958.1

40. L glutamate transport via proton symport  reversible
   L-Glutamate [extracellular space] + H+ [extracellular space] <=> L-Glutamate [cytosol] + H+ [cytosol]
   Genes: WP_046232698.1 or WP_046234848.1

41. Glucan transport via ATP transporter
   ATP [cytosol] + H2O [cytosol] + Beta-1,3/1,4-glucan (Barley, n=6, Glc beta1->3,4 Glc) [extracellular space] => ADP [cytosol] + H+ [cytosol] + Phosphate [cytosol] + Beta-1,3/1,4-glucan (Barley, n=6, Glc beta1->3,4 Glc) [cytosol]

42. Glucan transport via ATP transporter
   ATP [cytosol] + H2O [cytosol] + Beta-1,3/1,4-glucan (Barley, n=4, Glc beta1->3,4 Glc) [extracellular space] => ADP [cytosol] + H+ [cytosol] + Phosphate [cytosol] + Beta-1,3/1,4-glucan (Barley, n=4, Glc beta1->3,4 Glc) [cytosol]

43. Na+/glutamate symport
   L-Glutamate [extracellular space] + Sodium [extracellular space] => L-Glutamate [cytosol] + Sodium [cytosol]
   Genes: WP_046232698.1 or WP_046234848.1

44. Glycine betaine transport via proton symport, reversible
   Glycine betaine [extracellular space] + H+ [extracellular space] <=> Glycine betaine [cytosol] + H+ [cytosol]

45. Sn-Glycerol 3-phosphate transport via ABC system, EC 3.6.3.20
   ATP [cytosol] + H2O [cytosol] + Glycerol 3-phosphate [extracellular space] => ADP [cytosol] + Glycerol 3-phosphate [cytosol] + H+ [cytosol] + Phosphate [cytosol]
   Genes: (WP_046233019.1 and WP_046233020.1 and WP_046234510.1) or (WP_046229336.1 and WP_046232177.1 and WP_046232276.1 and WP_046234126.1)

46. Bicarbonate transport via ABC
   ATP [cytosol] + H2O [cytosol] + Bicarbonate [extracellular space] => ADP [cytosol] + H+ [cytosol] + Bicarbonate [cytosol] + Phosphate [cytosol]
   Genes: WP_046233310.1 and WP_046233311.1 and WP_052737189.1

47. Hexadecanoate transport via proton symport
   H+ [periplasm] + Hexadecanoate (n-C16:0) [periplasm] => H+ [cytosol] + Hexadecanoate (n-C16:0) [cytosol]
   Genes: WP_046231314.1

48. Hexanesulfonate transport via ABC system
   ATP [cytosol] + H2O [cytosol] + Hexanesulfonate [extracellular space] => ADP [cytosol] + H+ [cytosol] + Phosphate [cytosol] + Hexanesulfonate [cytosol]
   Genes: WP_046228616.1 and WP_046228617.1 and WP_052736729.1

49. Mercury transport
   Hg2+ [extracellular space] <=> Hg2+ [cytosol]
   Genes: WP_046234030.1

50. L histidine reversible transport via proton symport
   H+ [extracellular space] + L-Histidine [extracellular space] <=> H+ [cytosol] + L-Histidine [cytosol]
   Genes: WP_046232669.1

51. Inositol transport in via ABC transport
   ATP [cytosol] + H2O [cytosol] + Myo-Inositol [extracellular space] => ADP [cytosol] + H+ [cytosol] + Myo-Inositol [cytosol] + Phosphate [cytosol]
   Genes: WP_046229122.1 and WP_046229123.1 and WP_046229124.1 and WP_052736779.1

52. Isethionate transport via ABC system
   ATP [cytosol] + H2O [cytosol] + Isethionate [extracellular space] => ADP [cytosol] + H+ [cytosol] + Phosphate [cytosol] + Isethionate [cytosol]
   Genes: WP_046228616.1 and WP_046228617.1 and WP_052736729.1

53. Potassium ABC transporter, EC 3.6.3.12
   ATP [cytosol] + H2O [cytosol] + Potassium [extracellular space] => ADP [cytosol] + H+ [cytosol] + Potassium [cytosol] + Phosphate [cytosol]
   Genes: WP_046234079.1 and WP_046234080.1 and WP_082111055.1

54. Lactose transport via ABC system (import)
   ATP [cytosol] + H2O [cytosol] + Lactose [extracellular space] => ADP [cytosol] + H+ [cytosol] + Lactose [cytosol] + Phosphate [cytosol]
   Genes: (WP_046229599.1 and WP_046231589.1 and WP_046233776.1) or (WP_046232560.1 and WP_046232561.1 and WP_046232562.1)

55. Cysteate transport via ABC system
   ATP [cytosol] + H2O [cytosol] + L-Cysteate [extracellular space] => ADP [cytosol] + H+ [cytosol] + Phosphate [cytosol] + L-Cysteate [cytosol]
   Genes: WP_046228616.1 and WP_046228617.1 and WP_052736729.1

56. Laminoribiose transport via ABC-transporter
   ATP [cytosol] + H2O [cytosol] + Laminaribiose [extracellular space] => ADP [cytosol] + H+ [cytosol] + Phosphate [cytosol] + Laminaribiose [cytosol]

57. L lysine transport out via proton antiport reversible
   L-Lysine [cytosol] + H+ [extracellular space] => H+ [cytosol] + L-Lysine [extracellular space]
   Genes: WP_046232286.1

58. L malate reversible transport via proton symport
   H+ [extracellular space] + L-Malate [extracellular space] <=> H+ [cytosol] + L-Malate [cytosol]
   Genes: WP_082111105.1

59. Na+/malate symporter
   L-Malate [extracellular space] + Sodium [extracellular space] => L-Malate [periplasm] + Sodium [periplasm]

60. Maltose transport via ABC system, EC 3.6.3.19
   ATP [cytosol] + H2O [cytosol] + Maltose [extracellular space] => ADP [cytosol] + H+ [cytosol] + Maltose [cytosol] + Phosphate [cytosol]
   Genes: (WP_046229533.1 and WP_046234126.1 and WP_081418890.1) or (WP_046230130.1 and WP_046230649.1 and WP_046231085.1) or (WP_046232177.1 and WP_046232178.1 and WP_046232276.1) or (WP_046229336.1 and WP_046232177.1 and WP_046232276.1 and WP_046234126.1)

61. MALTHPabc
   ATP [cytosol] + H2O [cytosol] + Maltoheptaose [extracellular space] => ADP [cytosol] + H+ [cytosol] + Maltoheptaose [cytosol] + Phosphate [cytosol]
   Genes: WP_046229533.1 and WP_046234126.1 and WP_081418890.1

62. D-mannose transport via PEP:Pyr PTS
   Phosphoenolpyruvate [cytosol] + D-Mannose [extracellular space] => D-Mannose 6-phosphate [cytosol] + Pyruvate [cytosol]
   Genes: WP_046233749.1 and WP_046234544.1 and WP_046234554.1

63. Mannotetraose transport via ABC transporter
   ATP [cytosol] + H2O [cytosol] + Mannotetraose [extracellular space] => ADP [cytosol] + H+ [cytosol] + Phosphate [cytosol] + Mannotetraose [cytosol]

64. L-methionine transport via ABC system
   ATP [cytosol] + H2O [cytosol] + L-Methionine [extracellular space] => ADP [cytosol] + H+ [cytosol] + L-Methionine [cytosol] + Phosphate [cytosol]
   Genes: WP_046231279.1 and WP_046231280.1 and WP_046231281.1

65. L methionine S oxide transport via ABC system
   ATP [cytosol] + H2O [cytosol] + L Methionine S oxide [extracellular space] => ADP [cytosol] + H+ [cytosol] + Phosphate [cytosol] + L Methionine S oxide [cytosol]
   Genes: WP_046231279.1 and WP_046231280.1 and WP_046231281.1

66. Magnesium transport in/out via permease (no H+)
   Magnesium [extracellular space] => Magnesium [cytosol]
   Genes: WP_046228657.1 or WP_046234834.1 or WP_082110632.1

67. Manganese transport via ABC system, EC 3.6.3.35
   ATP [cytosol] + H2O [cytosol] + Mn2+ [extracellular space] => ADP [cytosol] + H+ [cytosol] + Mn2+ [cytosol] + Phosphate [cytosol]
   Genes: (WP_046231921.1 and WP_046232103.1) or (WP_046228565.1 and WP_046228566.1 and WP_046228567.1 and WP_046228568.1)

68. Mannitol transport via PEP:Pyr PTS
   Phosphoenolpyruvate [cytosol] + D-Mannitol [extracellular space] => D-Mannitol 1-phosphate [cytosol] + Pyruvate [cytosol]
   Genes: (WP_046230034.1 and WP_046230039.1 and WP_046233747.1) or (WP_046230034.1 and WP_046234544.1 and WP_046234554.1)

69. Manganese transport in via proton symport
   H+ [extracellular space] + Mn2+ [extracellular space] => H+ [cytosol] + Mn2+ [cytosol]
   Genes: WP_046234395.1

70. Molybdate transport via ABC system, EC 3.6.3.29
   ATP [cytosol] + H2O [cytosol] + Molybdate [extracellular space] => ADP [cytosol] + H+ [cytosol] + Molybdate [cytosol] + Phosphate [cytosol]
   Genes: WP_046234588.1 and WP_046234589.1 and WP_046234590.1

71. Methanesulfonate transport via ABC system
   ATP [cytosol] + H2O [cytosol] + Methanesulfonate [extracellular space] => ADP [cytosol] + H+ [cytosol] + Methanesulfonate [cytosol] + Phosphate [cytosol]
   Genes: WP_046228616.1 and WP_046228617.1 and WP_052736729.1

72. Ammonia ireversible transport (periplasm)
   H+ [periplasm] + Ammonium [periplasm] => H+ [cytosol] + Ammonium [cytosol]
   Genes: WP_046229964.1

73. Nickel transport via ABC system, EC 3.6.3.24
   ATP [cytosol] + H2O [cytosol] + Nickel [extracellular space] => ADP [cytosol] + H+ [cytosol] + Nickel [cytosol] + Phosphate [cytosol]
   Genes: WP_046231733.1 and WP_046233192.1 and WP_052736799.1 and WP_082110981.1 and WP_082110984.1

74. Nitrate transport in via proton symport
   H+ [extracellular space] + Nitrate [extracellular space] => H+ [cytosol] + Nitrate [cytosol]
   Genes: WP_046230771.1

75. O-antigen unit (O5) translocase
   H+ [periplasm] + Undecaprenyl diphosphate galactose-rhamnose-mannose-abequose-acetyl [cytosol] => H+ [cytosol] + Undecaprenyl diphosphate galactose-rhamnose-mannose-abequose-acetyl [periplasm]

76. O-antigen unit (O5) translocase
   Undecaprenyl diphosphate galactose-rhamnose-mannose-abequose-acetyl [periplasm] => Undecaprenyl diphosphate galactose-rhamnose-mannose-abequose-acetyl [extracellular space]

77. Octadecanoate transport via proton symport
   H+ [periplasm] + Octadecanoate (n-C18:0) [periplasm] => H+ [cytosol] + Octadecanoate (n-C18:0) [cytosol]

78. Octadecenoate transport via proton symport
   H+ [periplasm] + Octadecenoate (n-C18:1) [periplasm] => H+ [cytosol] + Octadecenoate (n-C18:1) [cytosol]

79. Pdima translocase
   Phthiocerol dimycocerosate A (Mtb) [cytosol] => Phthiocerol dimycocerosate A (Mtb) [extracellular space]

80. Phosphate transport via ABC system, EC 3.6.3.27
   ATP [cytosol] + H2O [cytosol] + Phosphate [extracellular space] => ADP [cytosol] + H+ [cytosol] + 2 Phosphate [cytosol]
   Genes: WP_046230250.1 or (WP_046230250.1 and WP_046230251.1 and WP_046230252.1 and WP_082110721.1)

81. Phosphate transport in/out via three Na+ symporter
   3 Sodium [extracellular space] + Phosphate [extracellular space] => 3 Sodium [cytosol] + Phosphate [cytosol]
   Genes: WP_046229926.1

82. L-proline transport via ABC system
   ATP [cytosol] + H2O [cytosol] + L-Proline [extracellular space] => ADP [cytosol] + H+ [cytosol] + Phosphate [cytosol] + L-Proline [cytosol]
   Genes: (WP_046229862.1 and WP_046230933.1) or (WP_046230932.1 and WP_046230934.1)

83. Raffinose transport in via proton symport
   H+ [extracellular space] + Raffinose [extracellular space] => H+ [cytosol] + Raffinose [cytosol]

84. Sulfate transport in via proton symport
   H+ [extracellular space] + Sulfate [extracellular space] => H+ [cytosol] + Sulfate [cytosol]
   Genes: WP_046229523.1 or WP_046231962.1

85. Sulfur diffusion
   Sulfur [extracellular space] <=> Sulfur [cytosol]
   Genes: none (spontaneous)

86. Sucrose ABC transporter (periplasm)
   ATP [cytosol] + H2O [cytosol] + Sucrose [periplasm] => ADP [cytosol] + H+ [cytosol] + Phosphate [cytosol] + Sucrose [cytosol]
   Genes: WP_046229035.1 and WP_046229036.1 and WP_046229172.1 and WP_046234126.1

87. Sulfoacetate transport via ABC system
   ATP [cytosol] + H2O [cytosol] + Sulfoacetate [extracellular space] => ADP [cytosol] + H+ [cytosol] + Phosphate [cytosol] + Sulfoacetate [cytosol]
   Genes: WP_046228616.1 and WP_046228617.1 and WP_052736729.1

88. Taurine transport via ABC system, EC 3.6.3.36
   ATP [cytosol] + H2O [cytosol] + Taurine [extracellular space] => ADP [cytosol] + H+ [cytosol] + Phosphate [cytosol] + Taurine [cytosol]
   Genes: WP_046228616.1 and WP_046228617.1 and WP_052736729.1

89. Thymidine transport in via proton symport
   H+ [extracellular space] + Thymidine [extracellular space] => H+ [cytosol] + Thymidine [cytosol]
   Genes: WP_046233745.1

90. Trehalose  transport via ABC system
   ATP [cytosol] + H2O [cytosol] + Trehalose [extracellular space] => ADP [cytosol] + H+ [cytosol] + Phosphate [cytosol] + Trehalose [cytosol]
   Genes: WP_046229533.1 and WP_046234126.1 and WP_081418890.1

91. Tetradecanoate transport via proton symport
   H+ [periplasm] + Tetradecanoate (n-C14:0) [periplasm] => H+ [cytosol] + Tetradecanoate (n-C14:0) [cytosol]

92. Uracil transport in via proton symport
   H+ [extracellular space] + Uracil [extracellular space] => H+ [cytosol] + Uracil [cytosol]
   Genes: WP_046232410.1

93. Xylotriose ABC transport
   ATP [cytosol] + H2O [cytosol] + Xylotriose [extracellular space] => ADP [cytosol] + H+ [cytosol] + Phosphate [cytosol] + Xylotriose [cytosol]

94. D-xylose transport via ABC system
   ATP [cytosol] + H2O [cytosol] + D-Xylose [extracellular space] => ADP [cytosol] + H+ [cytosol] + Phosphate [cytosol] + D-Xylose [cytosol]
   Genes: WP_046229533.1 and WP_046234126.1 and WP_081418890.1

95. Oligo-xylan ABC transport
   ATP [cytosol] + H2O [cytosol] + Xylan (4 backbone units, 1 glcur side chain) [extracellular space] => ADP [cytosol] + H+ [cytosol] + Phosphate [cytosol] + Xylan (4 backbone units, 1 glcur side chain) [cytosol]

96. Xylobiose ABC transport
   ATP [cytosol] + H2O [cytosol] + Xylobiose [extracellular space] => ADP [cytosol] + H+ [cytosol] + Phosphate [cytosol] + Xylobiose [cytosol]

97. D-xylose transport in via proton symport
   H+ [extracellular space] + D-Xylose [extracellular space] => H+ [cytosol] + D-Xylose [cytosol]
   Genes: WP_046230856.1 or WP_046230931.1

98. Nitrite transport in via proton symport, reversible
   H+ [extracellular space] + Nitrite [extracellular space] <=> H+ [cytosol] + Nitrite [cytosol]
   Genes: WP_046231239.1

99. Nitrite transport out via proton antiport
   Nitrite [cytosol] + H+ [extracellular space] => H+ [cytosol] + Nitrite [extracellular space]
   Genes: WP_046231239.1 or WP_046233448.1

100. D-ribose transport via ABC system, EC 3.6.3.17
   ATP [cytosol] + H2O [cytosol] + D-Ribose [extracellular space] => ADP [cytosol] + H+ [cytosol] + Phosphate [cytosol] + D-Ribose [cytosol]
   Genes: (WP_046229533.1 and WP_046234126.1 and WP_081418890.1) or (WP_046232028.1 and WP_046233842.1 and WP_046233876.1 and WP_082110618.1) or (WP_046233537.1 and WP_046233538.1 and WP_046233539.1 and WP_046233540.1) or (WP_046233842.1 and WP_046233843.1 and WP_046233875.1 and WP_046233876.1)

101. D ribose transport out via ABC system
   ATP [cytosol] + H2O [cytosol] + D-Ribose [cytosol] => ADP [cytosol] + H+ [cytosol] + Phosphate [cytosol] + D-Ribose [extracellular space]
   Genes: WP_046233842.1 and WP_046233843.1 and WP_046233875.1 and WP_046233876.1

102. Zinc transport out via antiport
   Zinc [cytosol] + H+ [extracellular space] + Potassium [extracellular space] => H+ [cytosol] + Potassium [cytosol] + Zinc [extracellular space]
   Genes: WP_082110854.1

103. Zinc transport via ABC system, EC 3.6.3.5
   ATP [cytosol] + H2O [cytosol] + Zinc [extracellular space] => ADP [cytosol] + H+ [cytosol] + Phosphate [cytosol] + Zinc [cytosol]
   Genes: (WP_046231921.1 and WP_046232103.1) or (WP_046234764.1 and WP_052737401.1 and WP_082111113.1)

Genes: WP_046230039.1, WP_046230553.1, WP_046233747.1, WP_046233757.1, WP_046230264.1, WP_046230265.1, WP_046230266.1, WP_046230931.1, WP_046231713.1, WP_046234848.1, WP_046228616.1, WP_046228617.1, WP_052736729.1, WP_046230592.1, WP_046230581.1, WP_082110854.1, WP_046230932.1, WP_046230934.1, WP_046228657.1, WP_046231229.1, WP_046231230.1, WP_052737165.1, WP_052737174.1, WP_082110980.1, WP_046233745.1, WP_046228633.1, WP_046228634.1, WP_046228635.1, WP_046228636.1, WP_046229370.1, WP_046229055.1, WP_046229056.1, WP_082110631.1, WP_046231494.1, WP_046231495.1, WP_082110843.1, WP_046233749.1, WP_046234544.1, WP_046234554.1, WP_046233748.1, WP_046233750.1, WP_082111105.1, WP_074904919.1, WP_046229771.1, WP_046229533.1, WP_046234126.1, WP_081418890.1, WP_082111094.1, WP_046229748.1, WP_046231929.1, WP_046233002.1, WP_046233028.1, WP_046233100.1, WP_046234171.1, WP_046233027.1, WP_082110958.1, WP_046232698.1, WP_046233019.1, WP_046233020.1, WP_046234510.1, WP_046229336.1, WP_046232177.1, WP_046232276.1, WP_046233310.1, WP_046233311.1, WP_052737189.1, WP_046231314.1, WP_046234030.1, WP_046232669.1, WP_046229122.1, WP_046229123.1, WP_046229124.1, WP_052736779.1, WP_046234079.1, WP_046234080.1, WP_082111055.1, WP_046229599.1, WP_046231589.1, WP_046233776.1, WP_046232560.1, WP_046232561.1, WP_046232562.1, WP_046232286.1, WP_046230130.1, WP_046230649.1, WP_046231085.1, WP_046232178.1, WP_046231279.1, WP_046231280.1, WP_046231281.1, WP_046234834.1, WP_082110632.1, WP_046231921.1, WP_046232103.1, WP_046228565.1, WP_046228566.1, WP_046228567.1, WP_046228568.1, WP_046230034.1, WP_046234395.1, WP_046234588.1, WP_046234589.1, WP_046234590.1, WP_046229964.1, WP_046231733.1, WP_046233192.1, WP_052736799.1, WP_082110981.1, WP_082110984.1, WP_046231239.1, WP_046233448.1, WP_046230771.1, WP_046230250.1, WP_046230251.1, WP_046230252.1, WP_082110721.1, WP_046229926.1, WP_046229862.1, WP_046230933.1, WP_046232028.1, WP_046233842.1, WP_046233876.1, WP_082110618.1, WP_046233537.1, WP_046233538.1, WP_046233539.1, WP_046233540.1, WP_046233843.1, WP_046233875.1, WP_046229523.1, WP_046231962.1, WP_046229035.1, WP_046229036.1, WP_046229172.1, WP_046232410.1, WP_046230856.1, WP_046234764.1, WP_052737401.1, WP_082111113.1